One subsystem of KBase model GCF_000764555.1, a genome-scale metabolic model of Candidatus Francisella endociliophora: 5 reactions and 3 genes.
The model file names no subsystems; reactions are grouped by the subsystem or pathway that their identifiers have in BiGG, VMH, KEGG or MetaCyc, so a group may be only a fragment of its pathway.

reaction | equation | compartment | EC | gene rule | PMID
ATP:propanoate adenylyltransferase | PPi + Propionyladenylate => ATP + Propionate | cytosol | 6.2.1.1, 6.2.1.17 | QI37_RS00285 | -
Propanoate:CoA ligase (ADP-forming) | ATP + CoA + Propionate <=> ADP + Phosphate + Propionyl-CoA | cytosol | 6.2.1.13 | QI37_RS00285 | -
propanoyl-CoA:phosphate propanoyltransferase | Phosphate + Propionyl-CoA <=> CoA + Propionyl phosphate | cytosol | 2.3.1.-, 2.3.1.222, 2.3.1.8 | QI37_RS06815 | -
ATP:propanoate phosphotransferase | ATP + Propionate <=> ADP + Propionyl phosphate | cytosol | 2.7.2.1, 2.7.2.15 | QI37_RS06810 | -
Propionyladenylate:CoA propionyltransferase | CoA + Propionyladenylate => AMP + H+ + Propionyl-CoA | cytosol | 6.2.1.1, 6.2.1.17 | QI37_RS00285 | -

Subsystem: Propanoate metabolism